CTP biosynthesis via de novo pathway in Capnocytophaga canis

Class: Pyrimidine metabolism. Proteins placed by automatic annotation (unreviewed entries).

Sub-pathway: UDP from UMP (UMPK route)
Step 1 of 1: UMP kinase (EC 2.7.4.22). Genes: pyrH (CCAND38_10019, A0A0B7IUH8)
  UMP + ATP = UDP + ADP [RHEA:24400]

Sub-pathway: CTP from UDP
Step 2 of 2: CTP synthase (glutamine hydrolyzing) (EC 6.3.4.2). Genes: pyrG (CCAND38_530004, A0A0B7HYV1)
  UTP + L-glutamine + ATP + H2O = CTP + L-glutamate + ADP + phosphate + 2 H(+) [RHEA:26426]
  UTP + NH4(+) + ATP = CTP + ADP + phosphate + 2 H(+) [RHEA:16597]
  L-glutamine + H2O = L-glutamate + NH4(+) [RHEA:15889]
